Organism: Nitrosopumilus maritimus SCM1. Proteins placed by automatic annotation (unreviewed entries).

Sub-pathway: cob(II)yrinate a,c-diamide from sirohydrochlorin (anaerobic route)
Step 6 of 10: cobalt-precorrin-5B (C(1))-methyltransferase (EC 2.1.1.195). Genes: cbiD (Nmar_0083, A9A122)
  Co-precorrin-5B + S-adenosyl-L-methionine = Co-precorrin-6A + S-adenosyl-L-homocysteine [RHEA:26285]
Step 8 of 10: cobalt-precorrin-6B (C(15))-methyltransferase [decarboxylating] (EC 2.1.1.196). Genes: cbiT (Nmar_0057, A9A548)
  Co-precorrin-6B + S-adenosyl-L-methionine = Co-precorrin-7 + S-adenosyl-L-homocysteine + CO2 [RHEA:36067]
Step 10 of 10: cobyrinate a,c-diamide synthase (glutamine-hydrolyzing) (EC 6.3.5.11). Genes: cbiA (Nmar_0079, A9A118)
  cob(II)yrinate + 2 L-glutamine + 2 ATP + 2 H2O = cob(II)yrinate a,c diamide + 2 L-glutamate + 2 ADP + 2 phosphate + 2 H(+) [RHEA:26289]

Sub-pathway: adenosylcobalamin from cob(II)yrinate a,c-diamide
Step 7 of 7: adenosylcobinamide-GDP ribazoletransferase (EC 2.7.8.26). Genes: cobS (Nmar_1582, A9A600)
  alpha-ribazole + adenosylcob(III)inamide-GDP = adenosylcob(III)alamin + GMP + H(+) [RHEA:16049]
  alpha-ribazole 5'-phosphate + adenosylcob(III)inamide-GDP = adenosylcob(III)alamin 5'-phosphate + GMP + H(+) [RHEA:23560]

Not placed at a step:
Member: threonine-phosphate decarboxylase (EC 4.1.1.81). Genes: Nmar_1585 (A9A603)
  O-phospho-L-threonine + H(+) = (R)-1-aminopropan-2-yl phosphate + CO2 [RHEA:11492]
Other members. Genes: Nmar_0080 (A9A119), Nmar_1752 (A9A2X1), Nmar_0005 (A9A4Z6), Nmar_0058 (A9A549), cobD (Nmar_1583, A9A601), cobQ (Nmar_1584, A9A602)

Pathway: adenosylcobalamin biosynthesis (cofactor biosynthesis) in Nitrosopumilus maritimus SCM1.
